Phosphatidylethanolamine biosynthesis in Panicum miliaceum

Class: Phospholipid metabolism. Proteins placed by automatic annotation (unreviewed entries).

Sub-pathway: phosphatidylethanolamine from CDP-diacylglycerol
Step 1 of 2: CDP-diacylglycerol--serine O-phosphatidyltransferase (EC 2.7.8.8). Genes: C2845_PM08G06930 (A0A3L6R162), C2845_PM06G01580 (A0A3L6REE5), C2845_PM07G02210 (A0A3L6SR13), C2845_PM05G30320 (A0A3L6SZR1)
  a CDP-1,2-diacyl-sn-glycerol + L-serine = a 1,2-diacyl-sn-glycero-3-phospho-L-serine + CMP + H(+) [RHEA:16913]
Step 2 of 2: phosphatidylserine decarboxylase (EC 4.1.1.65). Genes: PSD2 (C2845_PM14G12250, A0A3L6PQ68), C2845_PM02G40450 (A0A3L6S8V0)
  a 1,2-diacyl-sn-glycero-3-phospho-L-serine + H(+) = a 1,2-diacyl-sn-glycero-3-phosphoethanolamine + CO2 [RHEA:20828]

Sub-pathway: phosphatidylethanolamine from ethanolamine
Step 2 of 3: ethanolamine-phosphate cytidylyltransferase (EC 2.7.7.14). Genes: C2845_PM18G14200 (A0A3L6PM43), C2845_PM17G00040 (A0A3L6Q3I3), C2845_PM06G15380 (A0A3L6RDC4)
  phosphoethanolamine + CTP + H(+) = CDP-ethanolamine + diphosphate [RHEA:24592]

Not placed at a step:
Other members. Genes: C2845_PM14G05790 (A0A3L6PKC7), C2845_PM04G12090 (A0A3L6QNS1), C2845_PM13G06630 (A0A3L6RI00), C2845_PM07G35430 (A0A3L6SLR1), C2845_PM03G35830 (A0A3L6T8J5), C2845_PM01G00080 (A0A3L6TLE0)
